Organism: Dissostichus mawsoni. Proteins placed by automatic annotation (unreviewed entries).

Member: alkylglycerone-phosphate synthase (EC 2.5.1.26). Genes: F7725_002081 (A0A7J5Y1D5)
  a long chain fatty alcohol + a 1-acylglycerone 3-phosphate = a 1-O-alkylglycerone 3-phosphate + a long-chain fatty acid + H(+) [RHEA:36171]
  1-hexadecanoylglycerone 3-phosphate + hexadecan-1-ol = 1-O-hexadecylglycerone 3-phosphate + hexadecanoate + H(+) [RHEA:40659]
  1-hexadecanoylglycerone 3-phosphate + a long-chain fatty acid = a 1-acylglycerone 3-phosphate + hexadecanoate [RHEA:40727]

Pathway: ether lipid biosynthesis (glycerolipid metabolism) in Dissostichus mawsoni.
